Organism: Rattus rattus
Source: Rat Genome Database Pathway Ontology annotations
Evidence codes: ISO sequence orthology

Genes annotated directly (3):
- Scn10a (sodium voltage-gated channel alpha subunit 10): ISO from SMPDB
- LOC116908076 (cytochrome P450 1A2): ISO from SMPDB
- Scn1b (sodium voltage-gated channel beta subunit 1): ISO from SMPDB

Pathway: lidocaine pharmacokinetics pathway
The pathway of processing - absorption, distribution, metabolism or elimination - of lidocaine. Genetic variations can result in changes in the availability of the drug.
Identifier: PW:0002537
Parent terms: is a lidocaine drug pathway
